Lipopolysaccharide biosynthesis in Sulfurospirillum halorespirans DSM 13726

Class: Bacterial outer membrane biogenesis. Proteins placed by automatic annotation (unreviewed entries).

Member: 3-deoxy-8-phosphooctulonate synthase (EC 2.5.1.55). Genes: kdsA (SHALO_2193, A0A1D7TM25)
  D-arabinose 5-phosphate + phosphoenolpyruvate + H2O = 3-deoxy-alpha-D-manno-2-octulosonate-8-phosphate + phosphate [RHEA:14053]
